Organism: Brachyspira hyodysenteriae WA1. Proteins placed by automatic annotation (unreviewed entries).

Sub-pathway: CMP-3-deoxy-D-manno-octulosonate from 3-deoxy-D-manno-octulosonate and CTP
Step 1 of 1: 3-deoxy-manno-octulosonate cytidylyltransferase (EC 2.7.7.38). Genes: kdsB (BHWA1_01886, A0A3B6VAC2)
  3-deoxy-alpha-D-manno-oct-2-ulosonate + CTP = CMP-3-deoxy-beta-D-manno-octulosonate + diphosphate [RHEA:23448]

Pathway: CMP-3-deoxy-D-manno-octulosonate biosynthesis (nucleotide-sugar biosynthesis) in Brachyspira hyodysenteriae WA1.
